Pathway: One carbon pool by folate - Helicobacter bilis
KEGG pathway hbl00670
Organism: Helicobacter bilis (Prokaryotes > Bacteria > Campylobacterota > Helicobacter)
Projected from a reference pathway through KEGG orthologs, so not all of it need apply to this organism.
Class: Metabolism > Metabolism of cofactors and vitamins

## C1-unit interconversion, prokaryotes (module M00140, partly present)
Step 1: Tetrahydrofolate <=> 5,10-Methylenetetrahydrofolate. 5,10-Methylenetetrahydrofolate + Glycine + H2O <=> Tetrahydrofolate + L-Serine (R00945, EC 2.1.2.1). Catalysed by glycine hydroxymethyltransferase: glyA (XJ32_03220).
Step 2: 5,10-Methylenetetrahydrofolate <=> 5,10-Methenyltetrahydrofolate. 5,10-Methylenetetrahydrofolate + NADP+ <=> 5,10-Methenyltetrahydrofolate + NADPH (R01220, EC 1.5.1.5). Catalysed by methylenetetrahydrofolate dehydrogenase (NADP+) / methenyltetrahydrofolate cyclohydrolase: XJ32_11260.
Step 3: 5,10-Methenyltetrahydrofolate <=> 10-Formyltetrahydrofolate. 5,10-Methenyltetrahydrofolate + H2O <=> 10-Formyltetrahydrofolate + H+ (R01655, EC 3.5.4.9). Catalysed by methylenetetrahydrofolate dehydrogenase (NADP+) / methenyltetrahydrofolate cyclohydrolase: XJ32_11260.
Step 4: 10-Formyltetrahydrofolate <=> Tetrahydrofolate. Reaction R00943. No gene is listed for this step.

## Further reactions
* 5,10-Methylenetetrahydrofolate <=> Tetrahydrofolate. 5,10-Methylenetetrahydrofolate + dUMP + NADPH + H+ <=> Tetrahydrofolate + dTMP + NADP+ (R06613, EC 2.1.1.148). Catalysed by thymidylate synthase (FAD): XJ32_06025.
* Folinic acid => 5,10-Methenyltetrahydrofolate. ATP + Folinic acid + H+ <=> ADP + Orthophosphate + 5,10-Methenyltetrahydrofolate (R02301, EC 6.3.3.2). Catalysed by 5-formyltetrahydrofolate cyclo-ligase: XJ32_08080.
* 5,10-Methenyltetrahydrofolate => Tetrahydrofolate. 5'-Phosphoribosylglycinamide + 5,10-Methenyltetrahydrofolate + H2O <=> 5'-Phosphoribosyl-N-formylglycinamide + Tetrahydrofolate (R04326, EC 2.1.2.2). Catalysed by phosphoribosylglycinamide formyltransferase 1: XJ32_07180.
* 10-Formyltetrahydrofolate => Tetrahydrofolate. 10-Formyltetrahydrofolate + H2O <=> Formate + Tetrahydrofolate (R00944, EC 3.5.1.10). Catalysed by formyltetrahydrofolate deformylase: XJ32_10135.
* 10-Formyltetrahydrofolate => Tetrahydrofolate. L-Methionyl-tRNA + 10-Formyltetrahydrofolate <=> Tetrahydrofolate + N-Formylmethionyl-tRNA (R03940, EC 2.1.2.9). Catalysed by methionyl-tRNA formyltransferase: XJ32_01265, XJ32_00440.
* 10-Formyltetrahydrofolate <=> Tetrahydrofolate. 10-Formyltetrahydrofolate + 5'-Phosphoribosylglycinamide <=> Tetrahydrofolate + 5'-Phosphoribosyl-N-formylglycinamide (R04325, EC 2.1.2.2). Catalysed by phosphoribosylglycinamide formyltransferase 1: XJ32_07180.
* 10-Formyltetrahydrofolate <=> Tetrahydrofolate. 10-Formyltetrahydrofolate + 1-(5'-Phosphoribosyl)-5-amino-4-imidazolecarboxamide <=> Tetrahydrofolate + 1-(5'-Phosphoribosyl)-5-formamido-4-imidazolecarboxamide (R04560, EC 2.1.2.3). Catalysed by phosphoribosylaminoimidazolecarboxamide formyltransferase / IMP cyclohydrolase: XJ32_07700.
